EMBL GEMs Geodermatophilus nigrescens DSM 45408: Nitrogen metabolism
Organism: Geodermatophilus nigrescens DSM 45408
4 reactions and 4 genes.
The model file names no subsystems; reactions are grouped by the subsystem or pathway that their identifiers have in BiGG, VMH, KEGG or MetaCyc, so a group may be only a fragment of its pathway.

1. Allantoinase, EC 3.5.2.5
   Allantoin + H2O => Allantoate + H+  (cytosol)
   Genes: WP_073417733.1

2. Carbamate kinase, EC 2.7.2.2
   ATP + CO2 + Ammonium <=> ADP + Carbamoyl phosphate + 2 H+  (cytosol)
   Genes: WP_073422222.1

3. Ferredoxin-nitrate reductase, EC 1.7.7.2
   2 H+ + Nitrate + 2 Reduced ferredoxin => H2O + Nitrite + 2 Oxidized ferredoxin  (cytosol)
   Genes: WP_083628547.1

4. Ureidoglycolate hydrolase, EC 3.5.3.19
   2 H+ + H2O + (-)-Ureidoglycolate => CO2 + Glyoxylate + 2 Ammonium  (cytosol)
   Genes: WP_073422637.1

Genes: WP_073417733.1, WP_073422222.1, WP_083628547.1, WP_073422637.1